Pentose phosphate pathway in Pseudogulbenkiania NH8B

Genome GCF_000283535.1 (Betaproteobacteria); 6 of 8 orthologous groups present.

- Zwf, Glucose-6-phosphate dehydrogenase (COG0364; EC 1.1.1.49): NH8B_RS00540 (WP_014085575.1, 490 aa)
- Pgl, 6-phosphogluconolactonase (COG0363; EC 3.1.1.31): NH8B_RS00545 (WP_014085576.1, 225 aa)
- Rpe, Ribulose-5-phosphate 3-epimerase (COG0036; EC 5.1.3.1): NH8B_RS12470 (WP_008953632.1, 226 aa)
- RpiA, Ribose 5-phosphate isomerase A (COG0120; EC 5.3.1.6): NH8B_RS05245 (WP_008953082.1, 219 aa)
- TktA, Transketolase (COG0021; EC 2.2.1.1): NH8B_RS19345 (WP_014088751.1, 662 aa)
- TalB, Transaldolase (COG0176; EC 2.2.1.2): NH8B_RS18750 (WP_014088652.1, 352 aa)
Not found in this genome: Gnd (COG0362), RpiB (COG0698)
